GMP biosynthesis via salvage pathway in Notoacmeibacter ruber

Class: Purine metabolism. Proteins placed by automatic annotation (unreviewed entries).

Sub-pathway: GMP from guanine
Step 1 of 1: hypoxanthine phosphoribosyltransferase (EC 2.4.2.8); xanthine phosphoribosyltransferase (EC 2.4.2.22). Genes: gpt (D8780_07305, A0A3L7JCG9)
  GMP + diphosphate = guanine + 5-phospho-alpha-D-ribose 1-diphosphate [RHEA:25424]
  IMP + diphosphate = hypoxanthine + 5-phospho-alpha-D-ribose 1-diphosphate [RHEA:17973]
  XMP + diphosphate = xanthine + 5-phospho-alpha-D-ribose 1-diphosphate [RHEA:10800]
